Glutathione metabolism in Desulforhopalus singaporensis DSM 12130
Subsystem of EMBL GEMs Desulforhopalus singaporensis DSM 12130, a genome-scale metabolic model of Desulforhopalus singaporensis DSM 12130. It holds 3 reactions and 4 genes.
The model file names no subsystems; reactions are grouped by the subsystem or pathway that their identifiers have in BiGG, VMH, KEGG or MetaCyc, so a group may be only a fragment of its pathway.

- 2 Reduced glutathione + Hydrogen peroxide => Oxidized glutathione + 2 H2O in the cytosol. Glutathione peridoxase (EC 1.11.1.9), encoded by WP_092221091.1.
- Reduced glutathione + H2O => Cys-Gly + L-Glutamate in the cytosol. Glutathione hydralase (periplasmic) (EC 3.4.19, 3.4.19.13), encoded by WP_092220706.1.
- ATP + 2 H2O + 5-Oxoproline => ADP + L-Glutamate + H+ + Phosphate in the cytosol. 5-Oxoproline amidohydrolase (ATP-hydrolysing) (ir) (EC 3.5.2.9), encoded by WP_092222633.1 or WP_092226151.1.

Genes: WP_092221091.1, WP_092220706.1, WP_092222633.1, WP_092226151.1